A KEGG organism pathway
Organism: Ursus maritimus (polar bear) (Eukaryotes > Animals > Mammals > Carnivora)
Derived from the reference map by orthology, which does not show that the pathway is active here.

[Interactions and regulation (reference wiring, genes placed by orthology)]
  TLR5 activates NFKB1/RELA.
  NFKB1/RELA induces expression of TNF.
  103658031 [TLR2] activates NFKB1/RELA.
  TLR4 activates NFKB1/RELA.
  IFNG activates IFNGR1/IFNGR2.
  IFNGR1/IFNGR2 activates STAT1.
  STAT1 induces expression of TBX21.
  TBX21 inhibits and induces expression of IL4 and IL5.
  TBX21 induces expression of IL12RB2.
  IL12RB2 activates STAT4.
  IL12RB2 indirectly induces expression of IL18R1/IL18RAP.
  STAT4 induces expression of IL2.
  IL18R1/IL18RAP indirectly activates JUN and NFKB1/RELA.
  JUN induces expression of IFNG.
  NFKB1/RELA induces expression of IFNG.
  IL18 activates IL18R1/IL18RAP.
  NFKB1/RELA induces expression of IL12A/IL12B.
  IL12A/IL12B activates IL12RB2 and IL12RB1.
  IL12RB1 activates STAT4.
  IL12RB1 indirectly induces expression of IL18R1/IL18RAP.
  TGFB1/TGFB2/TGFB3 indirectly activates SMAD2/SMAD3.
  IL6 indirectly activates STAT3.
  STAT3 induces expression of IL21.
  IL21 activates IL21R.
  IL21R activates STAT3.
  STAT3 indirectly activates IL23R.
  IL23R activates STAT3.
  STAT3 induces expression of RORC and 103676810 [NR1F1].
  103676810 [NR1F1] induces expression of IL17A/IL17F and IL22.
  RORC induces expression of IL17A/IL17F and IL22.
  FOXP3 inhibits RORC.
  IL23A activates IL23R and IL12RB1.
  IL12RB1 activates STAT3.
  IL4 activates IL4R and IL2RG.
  IL2RG activates STAT6.
  STAT6 induces expression of GATA3 and IL10.
  GATA3 indirectly induces expression of IL4.
  GATA3 induces expression of IL5 and IL13.
  GATA3 indirectly inhibits IFNG.
  IL4R activates STAT6.
  MAF induces expression of IL4.
  NFATC1 induces expression of IL4.
  TGFB1/TGFB2/TGFB3 indirectly activates FOXP3.

[Genes]
  NFKB1 (103677947): nuclear factor NF-kappa-B p105 subunit isoform X1 [K02580]
  TNF (103682322): tumor necrosis factor [K03156]
  IL1A (103671864): interleukin-1 alpha [K04383]
  NFATC1 (103658473): nuclear factor of activated T-cells, cytoplasmic 1 isoform X1 [K04446]
  JUN (103670861): transcription factor AP-1 [K04448]
  SMAD2 (103663939): mothers against decapentaplegic homolog 2 isoform X1 [K04500]
  IL1B (103671495): interleukin-1 beta isoform X2 [K04519]
  IFNG (103656858): interferon gamma [K04687]
  STAT3 (103672573): signal transducer and activator of transcription 3 isoform X1 [K04692]
  RELA (103679584): transcription factor p65 [K04735]
  IL12RB1 (103674947): interleukin-12 receptor subunit beta-1 isoform X1 [K05063]
  IL12RB2 (103663034): interleukin-12 receptor subunit beta-2 isoform X1 [K05064]
  IL23R (103663036): interleukin-23 receptor [K05065]
  IL2RG (103682591): cytokine receptor common subunit gamma isoform X1 [K05070]
  IL4R (103657902): interleukin-4 receptor subunit alpha isoform X1 [K05071]
  IL21R (103657903): interleukin-21 receptor [K05075]
  IFNGR1 (103663370): interferon gamma receptor 1 [K05132]
  IFNGR2 (103673221): interferon gamma receptor 2 [K05133]
  IL18R1 (103670637): interleukin-18 receptor 1 isoform X1 [K05173]
  IL18RAP (103670635): interleukin-18 receptor accessory protein isoform X1 [K05174]
  IL6 (103658871): interleukin-6 [K05405]
  IL12A (103681335): interleukin-12 subunit alpha [K05406]
  IL12B (103664531): interleukin-12 subunit beta isoform X1 [K05425]
  IL23A (103656219): interleukin-23 subunit alpha [K05426]
  IL5 (103663836): interleukin-5 [K05428]
  IL2 (103661804): interleukin-2 [K05429]
  IL4 (103663832): interleukin-4 [K05430]
  IL21 (103661805): interleukin-21 [K05434]
  IL13 (103663833): LOW QUALITY PROTEIN: interleukin-13 [K05435]
  IL10 (103657674): interleukin-10 [K05443]
  IL22 (103656860): interleukin-22 [K05445]
  IL18 (103662382): interleukin-18 [K05482]
  IL17A (103664129): interleukin-17A [K05489]
  IL17F (103664010): interleukin-17F isoform X1 [K05494]
  103665506: MHC class II antigen [K06752]
  103665508: MHC class II antigen [K06752]
  103665509: MHC class II antigen [K06752]
  103665516: MHC class II antigen [K06752]
  103665517: MHC class II antigen [K06752]
  103665518: MHC class II antigen [K06752]
  103665519: MHC class II antigen [K06752]
  103665521: MHC class II antigen [K06752]
  103665522: MHC class II antigen [K06752]
  103665562: MHC class II antigen [K06752]
  103676810: RAR-related orphan receptor alpha [K08532]
  RORC (103667501): RAR-related orphan receptor gamma [K08534]
  MAF (103662127): transcription factor Maf [K09035]
  103658031: toll-like receptor 2 [K10159]
  TLR4 (103670382): toll-like receptor 4 [K10160]
  FOXP3 (103667451): forkhead box P3 [K10163]
  NOD2 (103673911): nucleotide-binding oligomerization domain-containing protein 2 isoform X1 [K10165]
  TBX21 (103661151): T-box protein 21 [K10166]
  TLR5 (103667333): toll-like receptor 5 isoform X1 [K10168]
  STAT1 (103659933): signal transducer and activator of transcription 1-alpha/beta isoform X1 [K11220]
  STAT4 (103659686): signal transducer and activator of transcription 4 [K11222]
  STAT6 (103656427): signal transducer and activator of transcription 6 isoform X1 [K11225]
  TGFB1 (103677394): transforming growth factor beta-1 proprotein isoform X1 [K13375]
  TGFB2 (103658194): transforming growth factor beta-2 proprotein isoform X1 [K13376]
  TGFB3 (103670922): transforming growth factor beta-3 proprotein [K13377]
  GATA3 (103676287): trans-acting T-cell-specific transcription factor GATA-3 isoform X1 [K17895]
  SMAD3 (103679154): mothers against decapentaplegic homolog 3 [K23605]

Name of this pathway: Inflammatory bowel disease - Ursus maritimus (polar bear)
KEGG pathway umr05321
Class: Human Diseases > Immune disease
